AGORA2 Cutibacterium acnes PA 30 2 L1: Thiamine metabolism
Organism: Cutibacterium acnes PA 30 2 L1
10 reactions and 9 genes.

1. 4-amino-5-hydroxymethyl-2-methylpyrimidine synthetase
   5-amino-1-(5-phospho-D-ribosyl)imidazole + H2O -> 4-Amino-5-hydroxymethyl-2-methylpyrimidine + glycolaldehyde + 0.5 O2 + phosphate  (cytosol)

2. hydroxymethylpyrimidine kinase (ATP), EC 2.7.1.49
   4-Amino-5-hydroxymethyl-2-methylpyrimidine + ATP -> 4-Amino-2-methyl-5-phosphomethylpyrimidine + ADP + H+  (cytosol)
   Genes: Cutibacterium_acnes_PA_30_2_L1__.RAST.CDS.120

3. phosphomethylpyrimidine kinase, EC 2.7.4.7
   4-Amino-2-methyl-5-phosphomethylpyrimidine + ATP -> 2-Methyl-4-amino-5-hydroxymethylpyrimidine diphosphate + ADP  (cytosol)
   Genes: Cutibacterium_acnes_PA_30_2_L1__.RAST.CDS.120

4. thiamine-phosphate diphosphorylase, EC 2.5.1.3
   2-Methyl-4-amino-5-hydroxymethylpyrimidine diphosphate + 4-Methyl-5-(2-phosphoethyl)-thiazole + H+ -> Diphosphate + Thiamin monophosphate  (cytosol)
   Genes: Cutibacterium_acnes_PA_30_2_L1__.RAST.CDS.122 or Cutibacterium_acnes_PA_30_2_L1__.RAST.CDS.937

5. thiamine-phosphate kinase, EC 2.7.4.16
   ATP + Thiamin monophosphate -> ADP + Thiamine diphosphate  (cytosol)
   Genes: Cutibacterium_acnes_PA_30_2_L1__.RAST.CDS.1430

6. Glycine oxidase, EC 1.4.3.19
   Glycine + O2 -> Hydrogen peroxide + Iminoglycine  (cytosol)
   Genes: Cutibacterium_acnes_PA_30_2_L1__.RAST.CDS.560

7. Glycine oxidase, EC 1.4.3.19, 1.4.3.3
   Glycine + H2O + O2 -> glyoxylate + Hydrogen peroxide + Ammonium  (cytosol)
   Genes: Cutibacterium_acnes_PA_30_2_L1__.RAST.CDS.560

8. hydroxyethylthiazole kinase, EC 2.7.1.50
   4-Methyl-5-(2-hydroxyethyl)-thiazole + ATP -> 4-Methyl-5-(2-phosphoethyl)-thiazole + ADP + H+  (cytosol)
   Genes: Cutibacterium_acnes_PA_30_2_L1__.RAST.CDS.936

9. thiazole phosphate synthesis
   ATP + L-cysteine + 1-deoxy-D-xylulose 5-phosphate + L-tyrosine -> 4-Hydroxy-benzyl alcohol + 4-Methyl-5-(2-phosphoethyl)-thiazole + L-alanine + AMP + CO2 + H2O + H+ + Diphosphate  (cytosol)
   Genes: unknown gene and Cutibacterium_acnes_PA_30_2_L1__.RAST.CDS.558 and Cutibacterium_acnes_PA_30_2_L1__.RAST.CDS.557 and unknown gene and Cutibacterium_acnes_PA_30_2_L1__.RAST.CDS.1172 and unknown gene

10. Thiamin Pyrophosphokinase (Ec 2.7.6.2)
   ATP + Thiamin -> AMP + H+ + Thiamine diphosphate  (cytosol)